RNA processing > organelle machinery > RNA modification > C-to-U RNA editing > PPR-type RNA editing factor activities > RNA editing factor (AEF1)
Pisum sativum, MapMan bin assignment (PLAZA 5.0)

Identifier: 16.11.3.3.4.43
Parent bin: RNA processing > organelle machinery > RNA modification > C-to-U RNA editing > PPR-type RNA editing factor activities

Genes assigned to this bin (1):
- Psat2g001640
